Protein biosynthesis > ribosome biogenesis > rRNA biosynthesis > post-transcriptional rRNA modification > methylation > C/D small nucleolar ribonucleoprotein (snoRNP) rRNA methylation complex > snoRNP scaffold component Nop58
Ceratophyllum demersum, MapMan bin assignment (PLAZA 5.0)

Identifier: 17.1.1.2.1.5.3
Parent bin: Protein biosynthesis > ribosome biogenesis > rRNA biosynthesis > post-transcriptional rRNA modification > methylation > C/D small nucleolar ribonucleoprotein (snoRNP) rRNA methylation complex

Genes assigned to this bin (1):
- CDE12G0355
